quercetin sulfate biosynthesis

Organism: Catharanthus roseus
Source: CroseusCyc enzyme list, placed on PMN pathways by enzyme name (computationally predicted pathway/genome database)

Reaction steps:
1. quercetin + 3'-phosphoadenylyl-sulfate => H+ + adenosine 3',5'-bisphosphate + quercetin 3-sulfate (EC 2.8.2.25; FLAVONOL-3-SULFOTRANSFERASE-RXN)
   enzyme: quercetin 3-sulfotransferase, encoded by CRO_138877, CRO_114914, CRO_102710, CRO_128132, CRO_139038
2. quercetin 3-sulfate + 3'-phosphoadenylyl-sulfate => adenosine 3',5'-bisphosphate + H+ + quercetin-3,3'-bissulfate (EC 2.8.2.26; 2.8.2.26-RXN)
   no enzyme is linked to this step in the database
3. quercetin-3,3'-bissulfate + 3'-phosphoadenylyl-sulfate => adenosine 3',5'-bisphosphate + quercetin 3,3',7-trissulfate (EC 2.8.2.28; 2.8.2.28-RXN)
   no enzyme is linked to this step in the database
4. quercetin 3,3',7-trissulfate + 3'-phosphoadenylyl-sulfate => adenosine 3',5'-bisphosphate + H+ + quercetin 3, 3', 4', 7-tetrasulfate (RXN-10132)
   no enzyme is linked to this step in the database
5. quercetin 3-sulfate + 3'-phosphoadenylyl-sulfate => adenosine 3',5'-bisphosphate + H+ + quercetin-3,4'-bissulfate (EC 2.8.2.27; 2.8.2.27-RXN)
   enzyme: quercetin 3-sulfate 4'-sulfotransferase, encoded by CRO_112455
   follows step 1
6. quercetin-3,4'-bissulfate + 3'-phosphoadenylyl-sulfate => adenosine 3',5'-bisphosphate + quercetin 3, 4', 7-trisulfate (RXN-10130)
   no enzyme is linked to this step in the database
7. quercetin 3, 4', 7-trisulfate + 3'-phosphoadenylyl-sulfate => adenosine 3',5'-bisphosphate + H+ + quercetin 3, 3', 4', 7-tetrasulfate (RXN-10131)
   no enzyme is linked to this step in the database
8. S-adenosyl-L-methionine + quercetin => H+ + isorhamnetin + S-adenosyl-L-homocysteine (EC 2.1.1.42; RXN-8262)
   enzyme: quercetin 3'-O-methyltransferase, encoded by CRO_133966, CRO_134472, CRO_134473, CRO_134477
9. isorhamnetin + 3'-phosphoadenylyl-sulfate => adenosine 3',5'-bisphosphate + H+ + isorhamnetin 3-sulfate (RXN-10138)
   no enzyme is linked to this step in the database
10. isorhamnetin 3-sulfate + 3'-phosphoadenylyl-sulfate => H+ + adenosine 3',5'-bisphosphate + isorhamnetin 3, 4'-bisulfate (RXN-10244)
   no enzyme is linked to this step in the database

Genes (10): CRO_138877, CRO_114914, CRO_102710, CRO_128132, CRO_139038, CRO_112455, CRO_133966, CRO_134472, CRO_134473, CRO_134477

Identifier: PWY-6199
Synonyms: quercetin sulphate biosynthesis
Pathway class: Flavonol Biosynthesis
Linked pathways: quercetin -> flavonol biosynthesis -> quercetin glycoside biosynthesis (Arabidopsis) -> methylquercetin biosynthesis
Evidence in the reference record: experimental
References: PMID 17095238, 1309801, 1741382, 16666908

Summary (from the reference record of this pathway):
Flavonoids are a class of plant secondary metabolites widely distributed in the plant kingdom. Over 10,000 flavonoids have been described in the literature [PMID 17587669]. They display important functions as attractants for pollinators, protective agents against UV light and various pathogens, antibiotics, and signal molecules involved in symbiosis with Rhizobia. Apart from their biological functions, they are also known for their antioxidant and anticancer and other bioactivities in humans. Flavonoids are usually found as water-soluble glycosides. However, the occurrence of methoxylated, acylated or sulfated derivatives of flavonoids have also been reported in plants. The presence of over 80 different flavonoids sulfates has been reported from various plant species. Enzymatic sulfonation of flavonoids is catalyzed by a family of sulfotransferases (STs) that transfer the sulfonate group of 3'-phosphoadenylyl-sulfate to the hydroxyl group of a flavonoid to produce a sulfate flavonoid ester.
